Organism: Arabidopsis thaliana
Source: MapMan bin assignment (PLAZA 5.0)

Genes assigned to this bin (7):
- BAM5 (beta-amylase 5)
- BAM4 (beta-amylase 4)
- BAM2
- BAM6 (beta-amylase 6)
- BMY3 (beta-amylase 3)
- CT-BMY (chloroplast beta-amylase)
- BAM1

MapMan bin: Carbohydrate metabolism > starch metabolism > degradation > hydrolysis and phosphorolysis > amylase activities > beta amylase
Identifier: 3.2.3.3.1.2
Parent bin: Carbohydrate metabolism > starch metabolism > degradation > hydrolysis and phosphorolysis > amylase activities
